Pathway: Pinene, camphor and geraniol degradation - Amycolatopsis rhabdoformis
KEGG pathway arhd00907
Organism: Amycolatopsis rhabdoformis (Prokaryotes > Bacteria > Actinomycetota > Amycolatopsis)
Derived from the reference map by orthology, which does not show that the pathway is active here.
Only part of this genome's gene assignments is listed here.
Class: Metabolism > Metabolism of terpenoids and polyketides

## Reactions
  7-Methyl-3-oxo-6-octenoyl-CoA => 5-Methylhex-4-enoyl-CoA. 7-Methyl-3-oxo-6-octenoyl-CoA + CoA <=> 5-Methylhex-4-enoyl-CoA + Acetyl-CoA (R08091, EC 2.3.1.16). Catalysed by acetyl-CoA acyltransferase: VSH64_02505.
  (2E)-5-Methylhexa-2,4-dienoyl-CoA => 3-Hydroxy-5-methylhex-4-enoyl-CoA. (2E)-5-Methylhexa-2,4-dienoyl-CoA + H2O <=> 3-Hydroxy-5-methylhex-4-enoyl-CoA (R08093, EC 4.2.1.17). Catalysed by enoyl-CoA hydratase: VSH64_06600, VSH64_27500, VSH64_46215; 3-hydroxyacyl-CoA dehydrogenase / enoyl-CoA hydratase / 3-hydroxybutyryl-CoA epimerase: VSH64_28870.
  3-Hydroxy-5-methylhex-4-enoyl-CoA => 5-Methyl-3-oxo-4-hexenoyl-CoA. 3-Hydroxy-5-methylhex-4-enoyl-CoA + NAD+ <=> 5-Methyl-3-oxo-4-hexenoyl-CoA + NADH + H+ (R08094, EC 1.1.1.35). Catalysed by 3-hydroxyacyl-CoA dehydrogenase / enoyl-CoA hydratase / 3-hydroxybutyryl-CoA epimerase: VSH64_28870.
  5-Methyl-3-oxo-4-hexenoyl-CoA => 3-Methylcrotonyl-CoA. 5-Methyl-3-oxo-4-hexenoyl-CoA + CoA <=> 3-Methylcrotonyl-CoA + Acetyl-CoA (R08095, EC 2.3.1.16). Catalysed by acetyl-CoA acyltransferase: VSH64_02505.
  cis-2-Methyl-5-isopropylhexa-2,5-dienoyl-CoA => 3-Hydroxy-2,6-dimethyl-5-methylene-heptanoyl-CoA. cis-2-Methyl-5-isopropylhexa-2,5-dienoyl-CoA + H2O <=> 3-Hydroxy-2,6-dimethyl-5-methylene-heptanoyl-CoA (R06411, EC 4.2.1.17). Catalysed by enoyl-CoA hydratase: VSH64_06600, VSH64_27500, VSH64_46215; 3-hydroxyacyl-CoA dehydrogenase / enoyl-CoA hydratase / 3-hydroxybutyryl-CoA epimerase: VSH64_28870.
  trans-2-Methyl-5-isopropylhexa-2,5-dienoyl-CoA => 3-Hydroxy-2,6-dimethyl-5-methylene-heptanoyl-CoA. trans-2-Methyl-5-isopropylhexa-2,5-dienoyl-CoA + H2O <=> 3-Hydroxy-2,6-dimethyl-5-methylene-heptanoyl-CoA (R06412, EC 4.2.1.17). Catalysed by enoyl-CoA hydratase: VSH64_06600, VSH64_27500, VSH64_46215; 3-hydroxyacyl-CoA dehydrogenase / enoyl-CoA hydratase / 3-hydroxybutyryl-CoA epimerase: VSH64_28870.
